Signaling by Interleukins

Organism: Rattus norvegicus
Source: Reactome R-RNO-449147; GO: cytokine-mediated signaling pathway (GO:0019221)

Inferred computationally, by protein orthology, from the curated human pathway; names of forms and residue numbers follow that pathway's proteins.

Part of: Cytokine Signaling in Immune system
Child pathways:
- Other interleukin signaling
- Interleukin-17 signaling
- Interleukin-20 family signaling
- Interleukin-2 family signaling
- Interleukin-10 signaling
- Interleukin-7 signaling
- Interleukin-4 and Interleukin-13 signaling
- Interleukin-6 family signaling
- Interleukin-1 family signaling
- Interleukin-12 family signaling
- Interleukin-3, Interleukin-5 and GM-CSF signaling

Evidence (PubMed): 27577879, 19302047, 12445398

Participating genes (sub-pathways included) (276): 6881, 6972, 7999, 9093, 9704, A0A8I5ZNE7, A0A8I5ZNP8, A0A8I5ZRF2, A0A8I6AH64, A0A8I6AM23, A0A8I6AT35, Adrm1, Ager, Alpk1, App, Atf1, Atf2, B1WBX1, B2RYE1, B5DF98, Brwd1, Btrc, Canx, Casp1, Casp3, Casp8, Cbl, Cd4, Chuk, Clcf1, Cntf, Cntfr, Creb1, Crk, Crkl, Crlf1, Csf1, Csf1r, Csf2, Csf2rb, Ctf1, Ctsg, Cul1, D3ZFI7, D3ZJ08, Dusp3, Dusp4, Dusp6, Dusp7, Ebi3, F7EYG9, Fbxw11, Fos, Fyn, Gab2, Grb2, Gsdmd, H3c10, Hck, Hmgb1-ps33, Hmgb1-ps34, Hmgb1l2, Hsp90b1, Ifnl1, Ifnl3, Ifnlr1, Ikbkb, Ikbkg, Il10, Il10ra, Il10rb, Il11, Il11ra1, Il12a, Il12b, Il12rb1, Il12rb2, Il13, Il13ra2, Il15, Il15ra, Il16, Il18, Il18bp, Il18r1, Il18rap, Il1a, Il1b, Il1f10, Il1r1, Il1r2, Il1rap, Il1rapl1, Il1rl1, Il1rl2, Il1rn, Il2, Il20, Il20ra, Il20rb, Il21, Il22, Il22ra1, Il22ra2, Il23a, Il23r, Il24, Il27, Il2ra, Il2rb, Il3, Il31ra, Il33, Il34, Il36a, Il36g, Il36rn, Il4, Il4r, Il5, Il6, Il6r, Il6st, Il7, Il7r, Il9, Il9r, Inpp5d, Inppl1, Irak1, Irak2, Irak3, Irak4, Irs1, Irs2, Jak2, Jak3, Jun, Lck, Lif, Lifr, Lrrc14, Lyn, Map2k3, Map2k6, Map2k7, Map3k7, Map3k8, Mapk1, Mapk10, Mapk11, Mapk14, Mapk3, Mapk7, Mapk8, Mapk9, Mapkapk2, Mapkapk3, Myd88, N4bp1, Nfkb1, Nfkbia, Nfkbib, Nkiras1, Nkiras2, Nlrc5, Nlrx1, Nod1, Nod2, Osm, Osmr, P4hb, Peli2, Pik3ca, Pik3cb, Pik3cd, Pik3r1, Pik3r2, Pik3r3, Ppp2ca, Ppp2cb, Ppp2r1a, Ppp2r1b, Ppp2r5d, Prkaca, Psma1, Psma2, Psma3, Psma4, Psma5, Psma6, Psma7, Psmb1, Psmb2, Psmb3, Psmb4, Psmb5, Psmb6, Psmb6l1, Psmb7, Psmc1, Psmc2, Psmc3, Psmc4, Psmc5, Psmd1, Psmd11, Psmd12, Psmd13, Psmd2, Psmd6, Psmd7, Psmd8, Ptk2b, Ptpn11, Ptpn6, Ptprz1, Q4V8E2, Q561K3, Q5U2Z4, Rapgef1, Rbx1, Rela, Ripk2, Rps27a, Rps6ka1, Rps6ka2, Rps6ka3, Rps6ka5, S100b, Sdc1, Shc1, Skp1, Smarca4, Snap25, Socs1, Socs3, Socs5, Sos1, Sos2, Sqstm1, Stat3, Stat4, Stat5a, Stat5b, Stat6, Stx1a, Stx3, Stx4, Stxbp2, Syk, Tab1, Tab2, Tab3, Tbk1, Tec, Tifa, Tnip2, Tollip, Traf2, Traf6, Tslp, Txlna, Tyk2, Uba52, Ubb, Ubc, Ube2n, Usp14, Usp18, Vamp2, Vamp7, Vav1, Vrk3, Yes1, Ywhaz